A KEGG organism pathway
Organism: Saimiri boliviensis boliviensis (Bolivian squirrel monkey) (Eukaryotes > Animals > Mammals > Primates)
The steps and any description are KEGG's general ones. This genome's genes are matched to them by orthology.

[Reaction sequence 1]
Step 1: Dolichyl phosphate => N-Acetyl-D-glucosaminyldiphosphodolichol. UDP-N-acetyl-alpha-D-glucosamine + Dolichyl phosphate <=> UMP + N-Acetyl-D-glucosaminyldiphosphodolichol (R05969, EC 2.7.8.15). Catalysed by UDP-N-acetylglucosamine--dolichyl-phosphate N-acetylglucosaminephosphotransferase: DPAGT1 (101049231).
Step 2: N-Acetyl-D-glucosaminyldiphosphodolichol => N,N'-Chitobiosyldiphosphodolichol. UDP-N-acetyl-D-glucosamine + N-Acetyl-D-glucosaminyldiphosphodolichol <=> UDP + N,N'-Chitobiosyldiphosphodolichol (R05970, EC 2.4.1.141). Catalysed by beta-1,4-N-acetylglucosaminyltransferase: ALG13 (101028324); beta-1,4-N-acetylglucosaminyltransferase: ALG14 (101028635).
Step 3: N,N'-Chitobiosyldiphosphodolichol => (GlcNAc)2 (Man)1 (PP-Dol)1. GDP-D-mannose + N,N'-Chitobiosyldiphosphodolichol <=> GDP + G00003 (R05972, EC 2.4.1.142). Catalysed by beta-1,4-mannosyltransferase: ALG1 (101032945).
Step 4: (GlcNAc)2 (Man)1 (PP-Dol)1 => (GlcNAc)2 (Man)2 (PP-Dol)1. GDP-D-mannose + G00003 <=> GDP + G00004 (R05973, EC 2.4.1.132). Catalysed by alpha-1,3/alpha-1,6-mannosyltransferase: ALG2 (101030903).
Step 5: (GlcNAc)2 (Man)2 (PP-Dol)1 => (GlcNAc)2 (Man)3 (PP-Dol)1. GDP-D-mannose + G00004 <=> GDP + G00005 (R06238, EC 2.4.1.257). Catalysed by alpha-1,3/alpha-1,6-mannosyltransferase: ALG2.
Step 6: (GlcNAc)2 (Man)3 (PP-Dol)1 => (GlcNAc)2 (Man)4 (PP-Dol)1. G00005 + GDP-D-mannose <=> G10526 + GDP (R06127, EC 2.4.1.131). Catalysed by alpha-1,2-mannosyltransferase: ALG11 (101029990).
Step 7: (GlcNAc)2 (Man)4 (PP-Dol)1 => (GlcNAc)2 (Man)5 (PP-Dol)1. G10526 + GDP-D-mannose <=> G00006 + GDP (R06128, EC 2.4.1.131). Catalysed by alpha-1,2-mannosyltransferase: ALG11.
Step 8: (GlcNAc)2 (Man)5 (PP-Dol)1 => (GlcNAc)2 (Man)6 (PP-Dol)1. Dolichyl phosphate D-mannose + G00006 <=> Dolichyl phosphate + G10595 (R06258, EC 2.4.1.258). Catalysed by alpha-1,3-mannosyltransferase: ALG3 (101045776).
Step 9: (GlcNAc)2 (Man)6 (PP-Dol)1 => (GlcNAc)2 (Man)7 (PP-Dol)1. Dolichyl phosphate D-mannose + G10595 <=> Dolichyl phosphate + G10596 (R06259, EC 2.4.1.259). Catalysed by alpha-1,2-mannosyltransferase: ALG9 (101031322).
Step 10: (GlcNAc)2 (Man)7 (PP-Dol)1 => (GlcNAc)2 (Man)8 (PP-Dol)1. Dolichyl phosphate D-mannose + G10596 <=> Dolichyl phosphate + G10597 (R06260, EC 2.4.1.260). Catalysed by alpha-1,6-mannosyltransferase: ALG12 (101036432).
Step 11: (GlcNAc)2 (Man)8 (PP-Dol)1 => (GlcNAc)2 (Man)9 (PP-Dol)1. Dolichyl phosphate D-mannose + G10597 <=> Dolichyl phosphate + G00007 (R06261, EC 2.4.1.261). Catalysed by alpha-1,2-mannosyltransferase: ALG9.
Step 12: From the substrate of step 1: Dolichyl phosphate => Dolichyl beta-D-glucosyl phosphate. UDP-glucose + Dolichyl phosphate <=> UDP + Dolichyl beta-D-glucosyl phosphate (R01005, EC 2.4.1.117). Catalysed by dolichyl-phosphate beta-glucosyltransferase: ALG5 (101037187).
Step 13: Dolichyl beta-D-glucosyl phosphate + (GlcNAc)2 (Man)9 (PP-Dol)1 => (Glc)1 (GlcNAc)2 (Man)9 (PP-Dol)1. Dolichyl D-glucosyl phosphate + G00007 <=> Dolichyl phosphate + G10598 (R06262, EC 2.4.1.267). Catalysed by alpha-1,3-glucosyltransferase: ALG6 (101035312).
Step 14: (Glc)1 (GlcNAc)2 (Man)9 (PP-Dol)1 => (Glc)2 (GlcNAc)2 (Man)9 (PP-Dol)1. Dolichyl D-glucosyl phosphate + G10598 <=> Dolichyl phosphate + G10599 (R06263, EC 2.4.1.265). Catalysed by alpha-1,3-glucosyltransferase: ALG8 (101046030).
Step 15: (Glc)2 (GlcNAc)2 (Man)9 (PP-Dol)1 => (Glc)3 (GlcNAc)2 (Man)9 (PP-Dol)1. Dolichyl D-glucosyl phosphate + G10599 <=> Dolichyl phosphate + G00008 (R06264, EC 2.4.1.256). Catalysed by alpha-1,2-glucosyltransferase: ALG10 (101043301).

[Reaction sequence 2]
Step 1: (GlcNAc)3 (Man)5 (Asn)1 => (GlcNAc)3 (Man)3 (Asn)1. G00013 + 2 H2O <=> G00014 + 2 alpha-D-Mannose (R05984, EC 3.2.1.114). Catalysed by alpha-mannosidase II: MAN2A1 (101028436), MAN2A2 (101032034).
Step 2: (GlcNAc)3 (Man)3 (Asn)1 => (GlcNAc)4 (Man)3 (Asn)1. UDP-N-acetyl-D-glucosamine + G00014 <=> UDP + G00015 (R05985, EC 2.4.1.143). Catalysed by alpha-1,6-mannosyl-glycoprotein beta-1,2-N-acetylglucosaminyltransferase: MGAT2 (101052146).
Step 3: (GlcNAc)4 (Man)3 (Asn)1 => (GlcNAc)5 (Man)3 (Asn)1. UDP-N-acetyl-D-glucosamine + G00015 <=> UDP + G00019 (R05986, EC 2.4.1.144). Catalysed by beta-1,4-mannosyl-glycoprotein beta-1,4-N-acetylglucosaminyltransferase: MGAT3 (101041876).
Step 4: From the product of step 2: (GlcNAc)4 (Man)3 (Asn)1 => (GlcNAc)5 (Man)3 (Asn)1. UDP-N-acetyl-D-glucosamine + G00015 <=> UDP + G00020 (R05987, EC 2.4.1.145). Catalysed by alpha-1,3-mannosylglycoprotein beta-1,4-N-acetylglucosaminyltransferase A/B: MGAT4B (101037371), MGAT4D (101037806), MGAT4A (101039237).
Step 5: (GlcNAc)5 (Man)3 (Asn)1 => (GlcNAc)6 (Man)3 (Asn)1. UDP-N-acetyl-D-glucosamine + G00020 <=> UDP + G00021 (R05991, EC 2.4.1.155). Catalysed by alpha-1,3(6)-mannosylglycoprotein beta-1,6-N-acetyl-glucosaminyltransferase: MGAT5 (101038866); mannosyl alpha-1,6-glycoprotein beta-1,6-N-acetyl-glucosaminyltransferase, isozyme B: MGAT5B (101050351).
Step 6: (GlcNAc)6 (Man)3 (Asn)1 => (GlcNAc)7 (Man)3 (Asn)1. UDP-N-acetyl-D-glucosamine + G00021 <=> UDP + G00022 (R05992, EC 2.4.1.201). Catalysed by alpha-1,3-mannosylglycoprotein beta-1,4-N-acetylglucosaminyltransferase C: MGAT4C (101043109).
Step 7: From the product of step 2: (GlcNAc)4 (Man)3 (Asn)1 => Core fucose. GDP-L-fucose + G00015 <=> GDP + Core fucose (R05988, EC 2.4.1.68). Catalysed by glycoprotein 6-alpha-L-fucosyltransferase: FUT8 (101029110).
Step 8: Core fucose => (Gal)2 (GlcNAc)4 (LFuc)1 (Man)3 (Asn)1. 2 UDP-D-galactose + Core fucose <=> 2 UDP + G00017 (R05989, EC 2.4.1.38). Catalysed by beta-1,4-galactosyltransferase 1: B4GALT1 (101054125); beta-1,4-galactosyltransferase 2: B4GALT2 (101039415); beta-1,4-galactosyltransferase 3: B4GALT3 (101048901).
Step 9: (Gal)2 (GlcNAc)4 (LFuc)1 (Man)3 (Asn)1 => DS 3. 2 CMP-N-acetylneuraminate + G00017 <=> 2 CMP + DS 3 (R05990, EC 2.4.3.1). Catalysed by beta-galactoside alpha-2,6-sialyltransferase (sialyltransferase 1): ST6GAL1 (101032294).

[Reaction sequence 3]
Step 1: (Glc)3 (GlcNAc)2 (Man)9 (Asn)1 => (Glc)2 (GlcNAc)2 (Man)9 (Asn)1. H2O + G00009 <=> beta-D-Glucose + G00171 (R05979, EC 3.2.1.106). Catalysed by mannosyl-oligosaccharide glucosidase: MOGS (101050054).
Step 2: (Glc)2 (GlcNAc)2 (Man)9 (Asn)1 => (Glc)1 (GlcNAc)2 (Man)9 (Asn)1. H2O + G00171 <=> D-Glucose + G00010 (R05980, EC 3.2.1.207). Catalysed by mannosyl-oligosaccharide alpha-1,3-glucosidase: GANAB (101033721).
Step 3: (Glc)1 (GlcNAc)2 (Man)9 (Asn)1 => (GlcNAc)2 (Man)9 (Asn)1. H2O + G00010 <=> D-Glucose + G00011 (R05981, EC 3.2.1.207). Catalysed by mannosyl-oligosaccharide alpha-1,3-glucosidase: GANAB.
Step 4: (GlcNAc)2 (Man)9 (Asn)1 => (GlcNAc)2 (Man)8 (Asn)1. H2O + G00011 <=> D-Mannose + G10694 (R06722, EC 3.2.1.209). Catalysed by endoplasmic reticulum Man9GlcNAc2 1,2-alpha-mannosidase: MAN1B1 (101032054).
Step 5: (GlcNAc)2 (Man)8 (Asn)1 => (GlcNAc)2 (Man)5 (Asn)1. G10694 + 3 H2O <=> G00012 + 3 D-Mannose (R12479, EC 3.2.1.113). Catalysed by mannosyl-oligosaccharide alpha-1,2-mannosidase: MAN1C1 (101029383), MAN1A1 (101039212), MAN1A2 (101047170).

[Further reactions]
(Glc)3 (GlcNAc)2 (Man)9 (PP-Dol)1 + Protein asparagine => Dolichyl diphosphate + (Glc)3 (GlcNAc)2 (Man)9 (Asn)1. Protein asparagine + G00008 <=> Dolichyl diphosphate + G00009 (R05976, EC 2.4.99.18). Catalysed by dolichyl-diphosphooligosaccharide---protein glycosyltransferase subunit 4: OST4 (101038302); dolichyl-diphosphooligosaccharide---protein glycosyltransferase: STT3A (101043918), STT3B (101045399); dolichyl-diphosphooligosaccharide---protein glycosyltransferase subunit 1 (ribophorin I): RPN1 (101041519); dolichyl-diphosphooligosaccharide---protein glycosyltransferase subunit 2 (ribophorin II): 101044437; dolichyl-diphosphooligosaccharide---protein glycosyltransferase subunit DAD1/OST2: DAD1 (101043184); dolichyl-diphosphooligosaccharide---protein glycosyltransferase subunit DDOST/WBP1: DDOST (101028855); dolichyl-diphosphooligosaccharide---protein glycosyltransferase subunit MAGT1/TUSC3: TUSC3 (101039833), MAGT1 (101048674); oligosaccharyltransferase complex subunit OSTC: OSTC (101029150); transmembrane protein 258: 101038966, TMEM258 (101053028); dolichyl-diphosphooligosaccharide--protein glycosyltransferase subunit KCP2: 101031565, KRTCAP2 (101038166).
Dolichol => Dolichyl phosphate. CTP + Dolichol <=> CDP + Dolichyl phosphate (R01018, EC 2.7.1.108). Catalysed by dolichol kinase: DOLK (101033864).
GDP-mannose + Dolichyl phosphate => Dolichyl phosphate D-mannose. GDP-mannose + Dolichyl phosphate <=> GDP + Dolichyl phosphate D-mannose (R01009, EC 2.4.1.83). Catalysed by dolichol-phosphate mannosyltransferase: DPM1 (101047166); dolichol phosphate-mannose biosynthesis regulatory protein: DPM2 (101039026); dolichol-phosphate mannosyltransferase subunit 3: DPM3 (101039201).
(GlcNAc)2 (Man)5 (Asn)1 => (GlcNAc)3 (Man)5 (Asn)1. UDP-N-acetyl-D-glucosamine + G00012 <=> UDP + G00013 (R05983, EC 2.4.1.101). Catalysed by alpha-1,3-mannosyl-glycoprotein beta-1,2-N-acetylglucosaminyltransferase: MGAT1 (101027856).
Dolichyl diphosphate => Dolichyl phosphate. Dolichyl diphosphate + H2O <=> Dolichyl phosphate + Orthophosphate (R01004, EC 3.6.1.43). Catalysed by dolichyldiphosphatase: DOLPP1 (101032694).
Polyprenol => Dolichol. Dolichol + NADP+ <=> Polyprenol + NADPH + H+ (R12299, EC 1.3.1.94). Catalysed by 3-oxo-5-alpha-steroid 4-dehydrogenase 3 / polyprenol reductase: SRD5A3 (101035698).
Polyprenol => ditrans,polycis-Polyprenal. Polyprenol + NAD+ <=> ditrans,polycis-Polyprenal + NADH + H+ (R13402, EC 1.1.1.441). Catalysed by polyprenol dehydrogenase [NAD(P)H]: DHRSX (101040065).
ditrans,polycis-Polyprenal => Dolichal. Dolichal + NADP+ <=> ditrans,polycis-Polyprenal + NADPH + H+ (R13444, EC 1.3.1.94). Catalysed by 3-oxo-5-alpha-steroid 4-dehydrogenase 3 / polyprenol reductase: SRD5A3.
Dolichal => Dolichol. Dolichol + NADP+ <=> Dolichal + NADPH + H+ (R13403, EC 1.1.1.441). Catalysed by polyprenol dehydrogenase [NAD(P)H]: DHRSX.

[Interactions and regulation (reference wiring, genes placed by orthology)]
MAN1B1 is linked to MAN1C1/MAN1A1/MAN1A2 (relation type not given).
MAN1C1/MAN1A1/MAN1A2 is linked to MGAT1 (relation type not given).

[Other genes on the map]
ST6GAL2 (101047107): beta-galactoside alpha-2,6-sialyltransferase (sialyltransferase 2) [K00779; EC 2.4.3.1]

The pathway described above: N-Glycan biosynthesis - Saimiri boliviensis boliviensis (Bolivian squirrel monkey)
KEGG pathway sbq00510
Class: Metabolism > Glycan biosynthesis and metabolism

[Modules complete in this genome]
N-glycan precursor biosynthesis (M00055)
N-glycosylation by oligosaccharyltransferase (M00072)
N-glycan precursor trimming (M00073)
N-glycan biosynthesis, complex type (M00075)
